Dimethylallyl diphosphate biosynthesis in Eisenbergiella massiliensis

Class: Isoprenoid biosynthesis. Proteins placed by automatic annotation (unreviewed entries).

Sub-pathway: dimethylallyl diphosphate from (2E)-4-hydroxy-3-methylbutenyl diphosphate
Step 1 of 1: 4-hydroxy-3-methylbut-2-enyl diphosphate reductase (EC 1.17.7.4). Genes: ispH (DXC51_17335, A0A3E3I198)
  isopentenyl diphosphate + 2 oxidized [2Fe-2S]-[ferredoxin] + H2O = (2E)-4-hydroxy-3-methylbut-2-enyl diphosphate + 2 reduced [2Fe-2S]-[ferredoxin] + 2 H(+) [RHEA:24488]
  dimethylallyl diphosphate + 2 oxidized [2Fe-2S]-[ferredoxin] + H2O = (2E)-4-hydroxy-3-methylbut-2-enyl diphosphate + 2 reduced [2Fe-2S]-[ferredoxin] + 2 H(+) [RHEA:24825]
